# Flagellar assembly - Phaeobacter bryozoorum
KEGG pathway pbrz02040
Organism: Phaeobacter bryozoorum (Prokaryotes > Bacteria > Alphaproteobacteria > Phaeobacter)
The steps and any description are KEGG's general ones. This genome's genes are matched to them by orthology.
Only part of this genome's gene assignments is listed here.
Class: Cellular Processes > Cell motility

[Genes]
  flhA (ACEQPH_01155): flagellar biosynthesis protein FlhA [K02400]
  motA (ACEQPH_01140): chemotaxis protein MotA [K02556]
  rpoD (ACEQPH_13980): RNA polymerase primary sigma factor [K03086]
